# Acarbose and validamycin biosynthesis - Agarivorans sediminis
KEGG pathway agz00525
Organism: Agarivorans sediminis (Prokaryotes > Bacteria > other Gammaproteobacteria > Agarivorans)
Genes are placed on KEGG's reference pathway by orthology. The organism may not use every step.
Class: Metabolism > Biosynthesis of other secondary metabolites

Reactions:
  Acarbose => Acarbose 7IV-phosphate. ATP + Acarbose <=> ADP + Acarbose 7IV-phosphate (R11184, EC 2.7.1.187). Catalysed by acarbose 7IV-phosphotransferase: M0C34_15270.
  D-Glucose 1-phosphate => dTDP-glucose. dTTP + D-Glucose 1-phosphate <=> Diphosphate + dTDP-glucose (R02328, EC 2.7.7.24). Catalysed by glucose-1-phosphate thymidylyltransferase: rfbA (M0C34_07260).
  dTDP-glucose => dTDP-4-oxo-6-deoxy-D-glucose. dTDP-glucose <=> dTDP-4-oxo-6-deoxy-D-glucose + H2O (R06513, EC 4.2.1.46). Catalysed by dTDP-glucose 4,6-dehydratase: rfbB (M0C34_07275).
